676704276 targets
Sisymbrium irio, PlantRegMap

Method: promoter motif matches that lie in conserved elements or pass the FunTFBS conservation filter

Targets with a functional binding site (FunTFBS) (372):
676708162, 676708234, 676708332, 676708844, 676708964, 676708966, 676709124, 676709304, 676709306, 676709312, 676709314, 676709536, 676709572, 676709764, 676709846, 676709912, 676709914, 676712602, 676712638, 676712662, 676712768, 676713738, 676714656, 676714666, 676714668,
676715414, 676715416, 676715506, 676715514, 676715536, 676715682, 676716062, 676716514, 676717570, 676717806, 676717864, 676717880, 676718012, 676718254, 676718400, 676718930, 676719124, 676719340, 676720662, 676720740, 676720756, 676720812, 676720918, 676721110, 676721200,
676721270, 676721574, 676721594, 676721722, 676721750, 676721992, 676722128, 676722152, 676722580, 676722616, 676722908, 676723426, 676723712, 676724086, 676724232, 676724282, 676724578, 676724690, 676725058, 676725544, 676725882, 676725884, 676726044, 676726066, 676726112,
676726114, 676726392, 676726678, 676726754, 676726926, 676727174, 676727214, 676727294, 676727904, 676728212, 676728240, 676728242, 676728296, 676728468, 676728496, 676728622, 676729202, 676729562, 676729986, 676730048, 676730096, 676730748, 676730766, 676731120, 676731316,
676731344, 676731468, 676731506, 676731540, 676731724, 676731742, 676732400, 676732404, 676732860, 676732978, 676733348, 676733950, 676734046, 676734582, 676734646, 676734774, 676734782, 676735084, 676735124, 676735430, 676736570, 676736992, 676737088, 676737228, 676737316,
676737364, 676737404, 676737420, 676737748, 676737750, 676737938, 676738046, 676738050, 676738060, 676738150, 676738184, 676738186, 676738656, 676739438, 676740042, 676740284, 676740444, 676740464, 676740650, 676741302, 676741652, 676741660, 676742182, 676742556, 676742882,
676743022, 676743036, 676743104, 676743106, 676743144, 676743184, 676743302, 676743644, 676743674, 676744102, 676744138, 676744142, 676744846, 676745022, 676745024, 676745210, 676745244, 676745766, 676745918, 676745936, 676745972, 676746162, 676746278, 676747054, 676747232,
676747700, 676747810, 676748036, 676748054, 676748312, 676748384, 676748460, 676748792, 676748810, 676748898, 676748978, 676749126, 676749576, 676750280, 676750318, 676750636, 676750648, 676750670, 676751062, 676751076, 676751078, 676751116, 676751350, 676751386, 676751504,
676751534, 676751548, 676751650, 676752002, 676752064, 676752074, 676752318, 676752320, 676752486, 676752572, 676752928, 676752936, 676753294, 676753368, 676753476, 676753602, 676754274, 676754324, 676754326, 676754866, 676754868, 676755192, 676755610, 676755710, 676755802,
676757054, 676757480, 676757756, 676757858, 676758324, 676758520, 676759308, 676759436, 676759650, 676759714, 676759724, 676760358, 676760360, 676760620, 676760652, 676760656, 676760658, 676760742, 676760744, 676760886, 676761336, 676761902, 676762104, 676762614, 676762630,
676762658, 676763018, 676763048, 676763654, 676764238, 676764386, 676764578, 676764658, 676764914, 676764926, 676764948, 676764994, 676764996, 676765106, 676765108, 676765130, 676765434, 676765616, 676765764, 676765928, 676765940, 676766160, 676766178, 676766352, 676766360,
676766420, 676766542, 676766620, 676766736, 676767270, 676767548, 676767582, 676767864, 676768434, 676768658, 676768874, 676768912, 676768984, 676769344, 676770448, 676770512, 676771492, 676771692, 676771816, 676772264, 676772316, 676772638, 676773048, 676773168, 676774564,
676774866, 676775290, 676775720, 676776060, 676776120, 676776244, 676776608, 676776634, 676776684, 676776702, 676776814, 676776872, 676777558, 676778348, 676778888, 676779124, 676780074, 676780180, 676780182, 676780374, 676780788, 676780844, 676781730, 676782210, 676782244,
676782354, 676782668, 676783094, 676783140, 676783690, 676784512, 676784674, 676784768, 676785674, 676785852, 676785926, 676785970, 676785992, 676786122, 676786138, 676786192, 676786250, 676786614, 676786842, 676787550, 676787810, 676787902, 676787942, 676788200, 676788258,
676788572, 676788868, 676789072, 676789188, 676789206, 676789320, 676789350, 676790188, 676790440, 676790482, 676790902, 676790996, 676791680, 676792408, 676792538, 676792912, 676792928, 676793734, 676794002, 676794040, 676794100, 676794814

Targets with a motif in a conserved element (1511):
676758090, 676775948, 676745666, 676753668, 676731298, 676779068, 676760678, 676734922, 676751940, 676734076, 676717786, 676744396, 676752346, 676751526, 676718022, 676708444, 676728434, 676709874, 676751226, 676782048, 676753706, 676755358, 676789246, 676715848, 676755950,
676714996, 676794538, 676760364, 676723154, 676735422, 676781660, 676721936, 676725510, 676763676, 676749254, 676725844, 676731068, 676762534, 676762358, 676715106, 676748100, 676786294, 676743512, 676756218, 676761912, 676728476, 676785562, 676742994, 676728506, 676767250,
676720242, 676714680, 676751654, 676713530, 676717304, 676741368, 676752214, 676710806, 676720578, 676740584, 676749362, 676735052, 676772240, 676759516, 676789714, 676746546, 676728460, 676759330, 676730444, 676707854, 676765388, 676786690, 676739746, 676747014, 676762530,
676765700, 676714670, 676711978, 676727964, 676739404, 676779334, 676749108, 676739718, 676714708, 676708642, 676734608, 676724692, 676777676, 676776206, 676776922, 676716704, 676734570, 676740016, 676755698, 676756062, 676784648, 676781670, 676751460, 676721570, 676742190,
676718088, 676766464, 676756488, 676744098, 676774298, 676773876, 676747230, 676768784, 676765128, 676739364, 676746824, 676732624, 676728960, 676715404, 676744694, 676770594, 676764428, 676725462, 676726866, 676762652, 676752026, 676708804, 676755782, 676789976, 676785526,
676764192, 676717874, 676792634, 676753572, 676772360, 676740354, 676788430, 676745770, 676783160, 676726156, 676763720, 676717956, 676771752, 676758332, 676717862, 676753354, 676726314, 676709214, 676764990, 676789922, 676766200, 676780820, 676732460, 676755380, 676784646,
676750722, 676742988, 676727626, 676737674, 676740630, 676757950, 676780242, 676752132, 676761822, 676789064, 676715624, 676773246, 676754362, 676710464, 676753630, 676753314, 676753332, 676732602, 676741274, 676785780, 676754756, 676754402, 676744402, 676753712, 676789386,
676757672, 676724982, 676723300, 676730948, 676715270, 676744632, 676760638, 676781304, 676763206, 676761874, 676721188, 676736126, 676789190, 676771126, 676739546, 676767252, 676786626, 676748048, 676709776, 676734508, 676721330, 676751100, 676712596, 676718006, 676784716,
676717974, 676708448, 676749324, 676754360, 676750608, 676741076, 676728570, 676789726, 676754992, 676794452, 676754252, 676773936, 676716578, 676742316, 676714682, 676784482, 676779400, 676718224, 676788002, 676715028, 676755360, 676786212, 676748348, 676778864, 676712718,
676712324, 676760696, 676789172, 676712734, 676729990, 676730658, 676752490, 676789022, 676753504, 676760594, 676726384, 676784150, 676739348, 676781390, 676792916, 676763046, 676768380, 676725500, 676767880, 676753416, 676748480, 676743124, 676775974, 676758556, 676780810,
676733708, 676770754, 676765488, 676740010, 676774864, 676751274, 676718238, 676715516, 676742310, 676752360, 676738044, 676786738, 676733636, 676786740, 676758496, 676789094, 676725886, 676757634, 676758680, 676775288, 676757098, 676717156, 676751320, 676727254, 676747708,
676771772, 676736104, 676721332, 676764934, 676731464, 676718156, 676749328, 676739342, 676726684, 676780670, 676716690, 676782374, 676724550, 676754746, 676741916, 676774366, 676711322, 676736758, 676789216, 676749524, 676742848, 676734880, 676782470, 676728294, 676770752,
676755982, 676747098, 676736364, 676716974, 676735086, 676743236, 676734896, 676721204, 676756390, 676754718, 676748576, 676782194, 676768938, 676753376, 676721234, 676737144, 676745698, 676734694, 676772362, 676747088, 676782428, 676744216, 676727144, 676713238, 676719608,
676782098, 676785652, 676708858, 676728590, 676753754, 676776280, 676788984, 676720558, 676716724, 676752950, 676759142, 676736230, 676712732, 676765100, 676749040, 676743808, 676727972, 676739410, 676767284, 676729140, 676753192, 676785214, 676731066, 676723544, 676735524,
676746766, 676719350, 676744206, 676722144, 676732580, 676765362, 676734588, 676723352, 676726774, 676743996, 676723116, 676773916, 676743566, 676784608, 676720878, 676731256, 676735716, 676778854, 676730056, 676780112, 676784132, 676730944, 676760294, 676714208, 676780622,
676765110, 676779498, 676787526, 676794120, 676714336, 676755290, 676773062, 676742976, 676745974, 676786088, 676739470, 676749428, 676789632, 676719176, 676711982, 676718316, 676747208, 676776032, 676710690, 676792930, 676758016, 676716270, 676709998, 676754536, 676783742,
676750710, 676757674, 676778076, 676748818, 676735526, 676779904, 676753402, 676734732, 676753082, 676712894, 676735614, 676785786, 676756866, 676789060, 676751986, 676758234, 676725934, 676727270, 676714294, 676710654, 676712386, 676758252, 676730810, 676772364, 676775924,
676715904, 676731156, 676789902, 676740576, 676740920, 676787406, 676740568, 676732418, 676763042, 676790666, 676731800, 676723384, 676731234, 676718052, 676749490, 676726216, 676782226, 676739572, 676743510, 676784588, 676752316, 676720652, 676765190, 676762312, 676737212,
676732782, 676783726, 676789184, 676744958, 676730584, 676777694, 676725190, 676762592, 676751882, 676780140, 676777536, 676754440, 676731154, 676788158, 676758504, 676749090, 676736130, 676740460, 676753400, 676721282, 676782340, 676752330, 676761894, 676725846, 676786070,
676724592, 676759182, 676721280, 676720748, 676755672, 676724150, 676752858, 676714684, 676760030, 676741338, 676723290, 676766108, 676779894, 676739346, 676749240, 676782174, 676793978, 676780730, 676735718, 676759958, 676751994, 676732482, 676728282, 676775912, 676737374,
676747668, 676752570, 676712744, 676745928, 676726990, 676708530, 676784100, 676758888, 676789414, 676741686, 676758190, 676733604, 676789006, 676778556, 676789354, 676745758, 676749278, 676748408, 676718600, 676749204, 676758368, 676734898, 676735608, 676747204, 676771996,
676777012, 676752650, 676729842, 676749298, 676754438, 676733590, 676729680, 676742764, 676789210, 676737864, 676742266, 676726054, 676771770, 676720784, 676756692, 676727628, 676711994, 676753444, 676754068, 676757748, 676730924, 676727518, 676764118, 676785236, 676771516,
676765436, 676776672, 676745720, 676740260, 676780060, 676727124, 676779288, 676735742, 676772822, 676753292, 676755264, 676777658, 676771894, 676746646, 676731414, 676750044, 676718858, 676723656, 676732520, 676753560, 676721086, 676773216, 676767980, 676765088, 676762460,
676732982, 676728338, 676736882, 676781676, 676717404, 676791428, 676777710, 676766894, 676761266, 676754354, 676774580, 676752314, 676708446, 676752874, 676758330, 676735090, 676765022, 676731346, 676735340, 676765098, 676742320, 676729204, 676714174, 676723558, 676713272,
676734808, 676788142, 676727504, 676784638, 676710110, 676754248, 676766216, 676765660, 676714344, 676708296, 676732064, 676717810, 676792636, 676726986, 676720640, 676715626, 676732350, 676739844, 676758676, 676744052, 676716904, 676761532, 676786824, 676726940, 676765472,
676779358, 676724546, 676745956, 676765710, 676754540, 676726812, 676747528, 676763006, 676782464, 676746556, 676746594, 676711048, 676745418, 676752380, 676738002, 676789630, 676712554, 676724610, 676732834, 676714986, 676722088, 676776584, 676735564, 676709632, 676737772,
676771906, 676766602, 676780498, 676726206, 676719466, 676708506, 676725372, 676781912, 676758886, 676781770, 676744192, 676729716, 676748252, 676759858, 676752334, 676750672, 676765122, 676708560, 676744204, 676748944, 676787856, 676726014, 676735370, 676727284, 676746678,
676711144, 676737518, 676732458, 676784378, 676751560, 676748532, 676748194, 676723628, 676752312, 676709420, 676750312, 676789646, 676726124, 676762352, 676759380, 676773288, 676739356, 676789740, 676723066, 676737346, 676731430, 676724482, 676785644, 676787916, 676761876,
676744836, 676730138, 676715236, 676737982, 676774438, 676737112, 676745914, 676734078, 676742144, 676711208, 676737394, 676781668, 676766912, 676752926, 676751574, 676756238, 676753480, 676757888, 676765792, 676737330, 676710094, 676743082, 676744202, 676758002, 676725562,
676775994, 676710000, 676759810, 676742104, 676721228, 676708016, 676752626, 676709992, 676785596, 676727350, 676779396, 676721692, 676752970, 676718026, 676744324, 676779302, 676763448, 676735192, 676786478, 676712136, 676737138, 676782648, 676760828, 676746422, 676789920,
676791986, 676728260, 676721416, 676739766, 676758390, 676735588, 676766124, 676777136, 676729044, 676749176, 676741642, 676723904, 676733516, 676762330, 676721854, 676714814, 676748092, 676732312, 676757846, 676751530, 676721408, 676748432, 676739614, 676790018, 676716652,
676717288, 676761000, 676729624, 676717450, 676709902, 676781468, 676716224, 676740638, 676714282, 676741442, 676757972, 676746118, 676783768, 676775908, 676759452, 676723354, 676761954, 676725634, 676780974, 676717846, 676743046, 676735930, 676725842, 676740282, 676725350,
676792740, 676774534, 676735674, 676719258, 676742516, 676717350, 676748900, 676788532, 676786624, 676751102, 676717968, 676765010, 676710108, 676754078, 676714440, 676784406, 676710864, 676732728, 676773104, 676785148, 676747070, 676790038, 676731428, 676751636, 676759856,
676773278, 676765078, 676794212, 676765482, 676718094, 676780674, 676762654, 676718036, 676718248, 676713536, 676720550, 676723338, 676723018, 676751904, 676734904, 676720532, 676748230, 676789408, 676710840, 676738286, 676721118, 676764922, 676731076, 676721694, 676789766,
676721788, 676785590, 676730902, 676756868, 676776998, 676739302, 676745852, 676720492, 676729466, 676719612, 676729610, 676753718, 676781100, 676735710, 676742386, 676752862, 676710940, 676781040, 676784020, 676745800, 676745938, 676761430, 676725962, 676730986, 676765822,
676763058, 676782000, 676725618, 676736916, 676729482, 676751974, 676737794, 676743586, 676770548, 676709528, 676771500, 676731300, 676744716, 676727166, 676732984, 676723736, 676740062, 676781950, 676735082, 676756746, 676723574, 676713642, 676780646, 676759166, 676766190,
676737878, 676743744, 676716354, 676719836, 676752154, 676785702, 676752348, 676759208, 676751540, 676794220, 676792666, 676733734, 676724652, 676773192, 676755266, 676780090, 676756898, 676729746, 676738164, 676789486, 676789178, 676731134, 676740522, 676782328, 676788968,
676783148, 676782640, 676792746, 676713648, 676772216, 676732578, 676763430, 676760870, 676789764, 676716628, 676752666, 676741656, 676759164, 676753358, 676729502, 676759596, 676776242, 676728494, 676743496, 676765810, 676737670, 676741424, 676784706, 676723456, 676794122,
676723206, 676724088, 676785642, 676757128, 676742260, 676735482, 676718070, 676729718, 676735032, 676737544, 676740508, 676780866, 676730420, 676731426, 676710112, 676791706, 676746674, 676767856, 676726950, 676722186, 676721366, 676771574, 676792420, 676761884, 676732542,
676782544, 676750040, 676739722, 676748456, 676788198, 676730978, 676785686, 676725572, 676758340, 676744060, 676724638, 676718350, 676746724, 676751524, 676739354, 676744044, 676731744, 676755212, 676757388, 676738040, 676789992, 676709602, 676766052, 676737668, 676788388,
676790030, 676781684, 676738172, 676764260, 676735196, 676752714, 676789124, 676727914, 676724746, 676732586, 676784478, 676739372, 676765090, 676791226, 676727924, 676786754, 676717002, 676718140, 676764136, 676730474, 676749406, 676752004, 676735046, 676747578, 676755166,
676718176, 676720824, 676773038, 676714502, 676722926, 676714348, 676743040, 676772208, 676785232, 676779348, 676719410, 676736604, 676715702, 676764906, 676730518, 676792246, 676786172, 676730058, 676747486, 676715912, 676786300, 676773652, 676735628, 676752020, 676767034,
676744930, 676758660, 676709978, 676707778, 676735774, 676728170, 676737976, 676773170, 676765008, 676752170, 676786298, 676754250, 676726942, 676709596, 676708472, 676780082, 676741006, 676756440, 676775294, 676773772, 676744258, 676744218, 676712918, 676728066, 676768888,
676726510, 676718162, 676791046, 676724622, 676729446, 676733656, 676716644, 676756944, 676754760, 676725838, 676751344, 676729826, 676757412, 676757126, 676779588, 676727586, 676734518, 676753826, 676755716, 676716600, 676762692, 676793444, 676789062, 676720240, 676790042,
676726938, 676747742, 676721152, 676752906, 676794188, 676723304, 676789864, 676755872, 676721626, 676742952, 676724624, 676725330, 676730516, 676761880, 676735748, 676724490, 676741332, 676745850, 676729702, 676718278, 676726126, 676749316, 676787968, 676768688, 676788616,
676721186, 676745190, 676709716, 676759096, 676714326, 676731146, 676747694, 676781776, 676717058, 676718108, 676792586, 676747982, 676764048, 676744024, 676742120, 676778734, 676716580, 676748404, 676753532, 676709032, 676710066, 676784338, 676734710, 676755560, 676792418,
676785542, 676751888, 676748566, 676750326, 676781364, 676725892, 676781216, 676726998, 676721362, 676764966, 676752150, 676756060, 676764046, 676737142, 676761956, 676747576, 676793018, 676752892, 676730200, 676779598, 676729564, 676724576, 676743894, 676729582, 676780770,
676750130, 676737478, 676737600, 676759324, 676729418, 676723202, 676756862, 676735484, 676744376, 676786072, 676753534, 676726196, 676713172, 676715186, 676776674, 676737304, 676791844, 676715750, 676794118, 676789110, 676792720, 676716946, 676739744, 676762930, 676710014,
676747068, 676732592, 676778134, 676773266, 676754566, 676769434, 676739448, 676724516, 676725568, 676759512, 676728738, 676735898, 676761510, 676778014, 676720386, 676718206, 676723364, 676747540, 676730388, 676784244, 676748096, 676773940, 676740018, 676715282, 676755916,
676760366, 676750730, 676741428, 676731450, 676745652, 676727354, 676794116, 676753574, 676716294, 676739700, 676790850, 676725958, 676725896, 676779304, 676753404, 676784426, 676731028, 676734594, 676788094, 676721368, 676753710, 676729098, 676758380, 676771884, 676709272,
676731048, 676745752, 676749264, 676782400, 676728086, 676721274, 676775056, 676788054, 676732104, 676749300, 676725000, 676779398, 676743916, 676734720, 676760820, 676726554, 676759750, 676754350, 676752646, 676720562, 676727110, 676727590, 676791444, 676757870, 676732486,
676743318, 676751472, 676745790, 676750664, 676748974, 676760790, 676746102, 676717440, 676768772, 676740512, 676723706, 676738190, 676790024, 676759746, 676756690, 676785922, 676749820, 676708406, 676760028, 676726632, 676741458, 676772674, 676734544, 676724640, 676728292,
676731106, 676736652, 676727126, 676746000, 676727584, 676759176, 676749564, 676710768, 676737792, 676769366, 676739728, 676748198, 676727204, 676747744, 676737280, 676771490, 676744932, 676740186, 676781474, 676735712, 676739660, 676763004, 676793432, 676713826, 676743836,
676743098, 676733732, 676709066, 676771736, 676747648, 676772150, 676773756, 676722924, 676786342, 676731092, 676759448, 676720750, 676765360, 676738904, 676716650, 676773484, 676716540, 676722162, 676751984, 676759082, 676752428, 676727570, 676727080, 676755608, 676726830,
676732754, 676755098, 676714842, 676724198, 676757122, 676740558, 676716356, 676719488, 676755450, 676738188, 676789454, 676772200, 676783302, 676724698, 676713058, 676716344, 676732020, 676753032, 676714992, 676709894, 676734678, 676751494, 676749606, 676788950, 676716492,
676734888, 676760560, 676729178, 676732102, 676742960, 676719940, 676758394, 676755678, 676764952, 676727934, 676745754, 676783698, 676758506, 676735804, 676745028, 676743400, 676714852, 676764194, 676743834, 676723650, 676765136, 676748278, 676765562, 676710822, 676760872,
676767216, 676721426, 676718598, 676714386, 676730950, 676789186, 676786682, 676729440, 676776546, 676754942, 676742126, 676763560, 676749116, 676749206, 676743316, 676790352, 676748534, 676744834, 676748232, 676745750, 676755406, 676755400, 676743506, 676762318, 676754604,
676740666, 676766014, 676737118, 676748238, 676779332, 676786086, 676709918, 676787712, 676773068, 676781302, 676758868, 676723302, 676726842, 676735834, 676727384, 676782040, 676787908, 676756956, 676788922, 676750116, 676754280, 676766878, 676746770, 676710666, 676725276,
676753790, 676780840, 676753518, 676716656, 676752472, 676760616, 676760694, 676712618, 676725534, 676749410, 676780600, 676794618, 676719090, 676752816, 676751576, 676709378, 676725382, 676712620, 676745768, 676760430, 676749174, 676736370, 676726740, 676761460, 676760292,
676742772, 676747018, 676745674, 676766234, 676747980, 676760278, 676782426, 676792490, 676749906, 676774220, 676778294, 676726338, 676721412, 676755920, 676794604, 676735424, 676749148, 676734908, 676743668, 676714370, 676766016, 676732734, 676751656, 676756882, 676735874,
676744602, 676759962, 676785670, 676785290, 676764984, 676723458, 676793472, 676710004, 676744408, 676746218, 676757678
